A KEGG organism pathway
Organism: Bombus bifarius (two-form bumblebee) (Eukaryotes > Animals > Insects > Hymenoptera)
Genes are placed on KEGG's reference pathway by orthology. The organism may not use every step.

Reaction sequence 1
1) Propanoyl-CoA <=> Propenoyl-CoA. Electron-transferring flavoprotein + Propanoyl-CoA <=> Reduced electron-transferring flavoprotein + Propenoyl-CoA (R04432, EC 1.3.8.1). Catalysed by butyryl-CoA dehydrogenase: Arc42 (117212232). Alternatively: Propanoyl-CoA + Oxygen <=> Propenoyl-CoA + Hydrogen peroxide (R12356, EC 1.3.3.6). Catalysed by acyl-CoA oxidase: 117205742, 117205743, 117205744, 117212094.
2) Propenoyl-CoA <=> 3-Hydroxypropionyl-CoA. 3-Hydroxypropionyl-CoA <=> Propenoyl-CoA + H2O (R03045, EC 4.2.1.17). Catalysed by enoyl-CoA hydratase: Echs1 (117216927); enoyl-CoA hydratase / long-chain 3-hydroxyacyl-CoA dehydrogenase: Mtpalpha (117206238).
3) 3-Hydroxypropionyl-CoA => 3-Hydroxypropanoate. 3-Hydroxypropanoate + CoA <=> 3-Hydroxypropionyl-CoA + H2O (R03158, EC 3.1.2.4). Catalysed by 3-hydroxyisobutyryl-CoA hydrolase: Hibch (117208849).
4) 3-Hydroxypropanoate <=> 3-Oxopropanoate. 3-Hydroxypropanoate + NAD+ <=> 3-Oxopropanoate + NADH + H+ (R01608, EC 1.1.1.59). Catalysed by 3-hydroxyisobutyrate/3-hydroxypropionate dehydrogenase: 117215875.
5) 3-Oxopropanoate => Acetyl-CoA. 3-Oxopropanoate + CoA + NAD+ <=> Acetyl-CoA + CO2 + NADH + H+ (R00705, EC 1.2.1.18, 1.2.1.27). Catalysed by malonate-semialdehyde dehydrogenase (acetylating) / methylmalonate-semialdehyde dehydrogenase: 117213477. Alternatively: 3-Oxopropanoate + CoA + NADP+ <=> Acetyl-CoA + CO2 + NADPH + H+ (R00706, EC 1.2.1.18). Catalysed by malonate-semialdehyde dehydrogenase (acetylating) / methylmalonate-semialdehyde dehydrogenase: 117213477.

Further reactions
Propanoyl-CoA <=> Propionyladenylate. Propionyladenylate + CoA <=> AMP + Propanoyl-CoA (R00926, EC 6.2.1.1, 6.2.1.17). Catalysed by acetyl-CoA synthetase: AcCoAS (117210308); propionyl-CoA synthetase: 117213951.
Propionyladenylate <=> Propanoate. ATP + Propanoate <=> Diphosphate + Propionyladenylate (R01354, EC 6.2.1.1, 6.2.1.17). Catalysed by acetyl-CoA synthetase: AcCoAS; propionyl-CoA synthetase: 117213951.
Thiamin diphosphate + 2-Oxobutanoate => 2-(alpha-Hydroxypropyl)thiamine diphosphate. 2-Oxobutanoate + Thiamin diphosphate <=> 2-(alpha-Hydroxypropyl)thiamine diphosphate + CO2 (R10996, EC 1.2.4.4). Catalysed by 2-oxoisovalerate dehydrogenase E1 component subunit alpha: BckdhA (117213109); 2-oxoisovalerate dehydrogenase E1 component subunit beta: BckdhB (117214728).
2-(alpha-Hydroxypropyl)thiamine diphosphate + Enzyme N6-(lipoyl)lysine <=> Enzyme N6-(S-propyldihydrolipoyl)lysine + Thiamin diphosphate (R10997, EC 1.2.4.4). Catalysed by 2-oxoisovalerate dehydrogenase E1 component subunit alpha: BckdhA; 2-oxoisovalerate dehydrogenase E1 component subunit beta: BckdhB.
Enzyme N6-(S-propyldihydrolipoyl)lysine => Enzyme N6-(dihydrolipoyl)lysine + Propanoyl-CoA. Propanoyl-CoA + Enzyme N6-(dihydrolipoyl)lysine <=> CoA + Enzyme N6-(S-propyldihydrolipoyl)lysine (R10998, EC 2.3.1.168). Catalysed by 2-oxoisovalerate dehydrogenase E2 component (dihydrolipoyl transacylase): Dbct (117212690).
Enzyme N6-(dihydrolipoyl)lysine => Enzyme N6-(lipoyl)lysine. Enzyme N6-(dihydrolipoyl)lysine + NAD+ <=> Enzyme N6-(lipoyl)lysine + NADH + H+ (R07618, EC 1.8.1.4). Catalysed by dihydrolipoyl dehydrogenase: 117210034.
beta-Alanine <=> 3-Oxopropanoate. beta-Alanine + 2-Oxoglutarate <=> 3-Oxopropanoate + L-Glutamate (R00908, EC 2.6.1.19). Catalysed by 4-aminobutyrate aminotransferase / (S)-3-amino-2-methylpropionate transaminase: 117207277, Gabat (117212865).
Acetyl-CoA => Malonyl-CoA. ATP + Acetyl-CoA + HCO3- <=> ADP + Orthophosphate + Malonyl-CoA (R00742, EC 6.4.1.2). Catalysed by acetyl-CoA carboxylase / biotin carboxylase 1: ACC (117210210).
Malonyl-CoA => Acetyl-CoA. Malonyl-CoA <=> Acetyl-CoA + CO2 (R00233, EC 4.1.1.9). Catalysed by malonyl-CoA decarboxylase: 117213743.
(S)-Methylmalonate semialdehyde => Propanoyl-CoA. (S)-Methylmalonate semialdehyde + CoA + NAD+ <=> Propanoyl-CoA + CO2 + NADH + H+ (R00935, EC 1.2.1.27). Catalysed by malonate-semialdehyde dehydrogenase (acetylating) / methylmalonate-semialdehyde dehydrogenase: 117213477.
Succinate <=> Succinyl-CoA. GTP + Succinate + CoA <=> GDP + Orthophosphate + Succinyl-CoA (R00432, EC 6.2.1.4). Catalysed by succinyl-CoA synthetase alpha subunit: Scsalpha1 (117208683); succinyl-CoA synthetase beta subunit: 117205604, 117205605.
2-Hydroxybutanoic acid <=> 2-Oxobutanoate. 2-Hydroxybutanoic acid + NAD+ <=> 2-Oxobutanoate + NADH + H+ (R01000, EC 1.1.1.27). Catalysed by L-lactate dehydrogenase: 117204440, 117204441, 117204498, 117204545.

The pathway described above: Propanoate metabolism - Bombus bifarius (two-form bumblebee)
KEGG pathway bbif00640
Class: Metabolism > Carbohydrate metabolism

Modules complete in this genome
Malonate semialdehyde pathway, propanoyl-CoA => acetyl-CoA (M00013)
